# Carbohydrate metabolism > sorbitol metabolism

Organism: Populus trichocarpa
Source: MapMan bin assignment (PLAZA 5.0)

Carbohydrate metabolism > sorbitol metabolism > aldose 6-phosphate reductase (1):
- LOC7494293 (NADP-dependent D-sorbitol-6-phosphate dehydrogenase)

Carbohydrate metabolism > sorbitol metabolism > sorbitol dehydrogenase (2):
LOC7481618, LOC7482148

Identifier: 3.5
Parent bin: Carbohydrate metabolism
Child terms with annotated genes: Carbohydrate metabolism > sorbitol metabolism > aldose 6-phosphate reductase (1); Carbohydrate metabolism > sorbitol metabolism > sorbitol dehydrogenase (2)
